A KEGG organism pathway
Organism: Paenarthrobacter nicotinovorans (Prokaryotes > Bacteria > Actinomycetota > Paenarthrobacter)
Genes are placed on KEGG's reference pathway by orthology. The organism may not use every step.
Only part of this genome's gene assignments is listed here.

Reaction sequence 1 (genes listed for only part of it)
1) Pyruvate => (S)-2-Acetolactate. (S)-2-Acetolactate + CO2 <=> 2 Pyruvate (R00226, EC 2.2.1.6). Catalysed by acetolactate synthase I/II/III large subunit: JMY29_17200; acetolactate synthase I/III small subunit: ilvN (JMY29_11950).
2) (S)-2-Acetolactate <=> 3-Hydroxy-3-methyl-2-oxobutanoic acid (R05071, EC 1.1.1.86). Catalysed by ketol-acid reductoisomerase: ilvC (JMY29_11945).
3) 3-Hydroxy-3-methyl-2-oxobutanoic acid <=> (R)-2,3-Dihydroxy-3-methylbutanoate. (R)-2,3-Dihydroxy-3-methylbutanoate + NADP+ <=> 3-Hydroxy-3-methyl-2-oxobutanoic acid + NADPH + H+ (R04440, EC 1.1.1.86). Catalysed by ketol-acid reductoisomerase: ilvC.
- Alternative to steps 2-3: (S)-2-Acetolactate => (R)-2,3-Dihydroxy-3-methylbutanoate. (R)-2,3-Dihydroxy-3-methylbutanoate + NADP+ <=> (S)-2-Acetolactate + NADPH + H+ (R04439, EC 1.1.1.86). Catalysed by ketol-acid reductoisomerase: ilvC.
4) (R)-2,3-Dihydroxy-3-methylbutanoate => 3-Methyl-2-oxobutanoic acid. (R)-2,3-Dihydroxy-3-methylbutanoate <=> 3-Methyl-2-oxobutanoic acid + H2O (R04441, EC 4.2.1.9). Catalysed by dihydroxy-acid dehydratase: ilvD (JMY29_01665), ilvD (JMY29_11960).
5) 3-Methyl-2-oxobutanoic acid => L-Valine. Reaction R01214.
6) New starting compound: 2-Oxobutanoate => (S)-2-Aceto-2-hydroxybutanoate. Pyruvate + 2-Oxobutanoate <=> (S)-2-Aceto-2-hydroxybutanoate + CO2 (R08648, EC 2.2.1.6). Catalysed by acetolactate synthase I/II/III large subunit: JMY29_17200; acetolactate synthase I/III small subunit: ilvN.
7) (S)-2-Aceto-2-hydroxybutanoate <=> (R)-3-Hydroxy-3-methyl-2-oxopentanoate (R05069, EC 1.1.1.86). Catalysed by ketol-acid reductoisomerase: ilvC.
8) (R)-3-Hydroxy-3-methyl-2-oxopentanoate <=> (R)-2,3-Dihydroxy-3-methylpentanoate. (R)-2,3-Dihydroxy-3-methylpentanoate + NADP+ <=> (R)-3-Hydroxy-3-methyl-2-oxopentanoate + NADPH + H+ (R05068, EC 1.1.1.86). Catalysed by ketol-acid reductoisomerase: ilvC.
9) (R)-2,3-Dihydroxy-3-methylpentanoate => (S)-3-Methyl-2-oxopentanoic acid. (R)-2,3-Dihydroxy-3-methylpentanoate <=> (S)-3-Methyl-2-oxopentanoic acid + H2O (R05070, EC 4.2.1.9). Catalysed by dihydroxy-acid dehydratase: ilvD.
10) (S)-3-Methyl-2-oxopentanoic acid => L-Isoleucine. Reaction R02199.

Reaction sequence 2 (genes listed for only part of it)
1) 3-Methyl-2-oxobutanoic acid + Acetyl-CoA => alpha-Isopropylmalate. alpha-Isopropylmalate + CoA <=> Acetyl-CoA + 3-Methyl-2-oxobutanoic acid + H2O (R01213, EC 2.3.3.13). Catalysed by 2-isopropylmalate synthase: leuA (JMY29_10575).
2) alpha-Isopropylmalate <=> (2R,3S)-3-Isopropylmalate. alpha-Isopropylmalate <=> 2-Isopropylmaleate + H2O (R03968, EC 4.2.1.33). Catalysed by 3-isopropylmalate/(R)-2-methylmalate dehydratase large subunit: leuC (JMY29_11840); 3-isopropylmalate/(R)-2-methylmalate dehydratase small subunit: leuD (JMY29_11835). Then: (2R,3S)-3-Isopropylmalate <=> 2-Isopropylmaleate + H2O (R04001, EC 4.2.1.33). Catalysed by 3-isopropylmalate/(R)-2-methylmalate dehydratase large subunit: leuC; 3-isopropylmalate/(R)-2-methylmalate dehydratase small subunit: leuD.
3) (2R,3S)-3-Isopropylmalate => 4-Methyl-2-oxopentanoate. Reaction R04426 then R01652.

Further reactions
- (R)-2-Methylmalate => 2-Methylmaleate. (R)-2-Methylmalate <=> 2-Methylmaleate + H2O (R03896, EC 4.2.1.35). Catalysed by 3-isopropylmalate/(R)-2-methylmalate dehydratase large subunit: leuC; 3-isopropylmalate/(R)-2-methylmalate dehydratase small subunit: leuD.
- 2-Methylmaleate => D-erythro-3-Methylmalate. 2-Methylmaleate + H2O <=> D-erythro-3-Methylmalate (R03898, EC 4.2.1.35). Catalysed by 3-isopropylmalate/(R)-2-methylmalate dehydratase large subunit: leuC; 3-isopropylmalate/(R)-2-methylmalate dehydratase small subunit: leuD.
- 3-Methyl-2-oxobutanoic acid <=> L-Valine. L-Valine + Pyruvate <=> 3-Methyl-2-oxobutanoic acid + L-Alanine (R01215, EC 2.6.1.66). Catalysed by alanine-synthesizing transaminase: JMY29_13550, JMY29_17420.

Name of this pathway: Valine, leucine and isoleucine biosynthesis - Paenarthrobacter nicotinovorans
KEGG pathway pnv00290
Class: Metabolism > Amino acid metabolism

Modules complete in this genome
- Valine/isoleucine biosynthesis, pyruvate => valine / 2-oxobutanoate => isoleucine (M00019)
- Isoleucine biosynthesis, threonine => 2-oxobutanoate => isoleucine (M00570)
- Leucine biosynthesis, 2-oxoisovalerate => 2-oxoisocaproate (M00432)
